Organism: Mus musculus (translated from human by orthology)
Evidence: text mining, prediction, high-throughput screens or automatic expansion of pathway diagrams; not curated as such by hand

Text-mined or predicted regulation:
1. Esr1 (Estrogen receptor) induces transcription of [this gene product] [ExTRI, GEREDB; PMID 11159847, 12580758]
2. Msx2 (Homeobox protein MSX-2) induces transcription of [this gene product] [GEREDB; PMID 16513791]
3. Pax1 (Paired box protein Pax-1) induces transcription of [this gene product] [GEREDB; PMID 16781676]
4. Transcription factors without a cited paper, each regulates transcription of [this gene product]: Ctcf, E2f1, E2f4, Tfap2c [PAZAR, DoRothEA confidence D]

Target: Tgfb3
Identifier: Q91YU7